Carbohydrate-active enzymes of one genome, by CAZy family (locus or protein name [GenBank protein]).
Glycoside Hydrolases (GH) in 11 proteins; GlycosylTransferases (GT) in 52 proteins; Carbohydrate Esterases (CE) in 1 proteins; Carbohydrate-Binding Modules (CBM) in 6 proteins

GH3 (1): LEP1GSC190_11085 [AZQ02496.1]
GH5 (1): LEP1GSC190_18860 [AZQ04102.1]
GH13 (1): LEP1GSC190_06270 [AZQ01689.1]
GH18 (2): LEP1GSC190_12905 [AZQ02805.1]; LEP1GSC190_08955 [AZQ02141.1]
GH23 (2): LEP1GSC190_19030 [AZQ04131.1]; LEP1GSC190_13315 [AZQ02870.1]
GH36 (1): LEP1GSC190_04600 [AZQ01428.1]
GH42 (1): LEP1GSC190_00140 [AZQ00712.1]
GH171 (2): LEP1GSC190_09910 [AZQ03792.1]; LEP1GSC190_12930 [AZQ02808.1]
GT2 (19): LEP1GSC190_07080 [AZQ03748.1]; LEP1GSC190_06500 [AZQ01723.1]; LEP1GSC190_10195 [AZQ02353.1]; LEP1GSC190_07505 [AZQ01892.1]; LEP1GSC190_10080 [AZQ02331.1]; LEP1GSC190_14005 [AZQ02988.1]; LEP1GSC190_09700 [AZQ02276.1]; LEP1GSC190_12170 [AZQ02680.1]; LEP1GSC190_07445 [AZQ01882.1]; LEP1GSC190_07485 [AZQ01889.1]; LEP1GSC190_07450 [AZQ01883.1]; LEP1GSC190_04245 [AZQ01370.1]; LEP1GSC190_02155 [AZQ01042.1]; LEP1GSC190_14015 [AZQ02990.1]; LEP1GSC190_07490 [AZQ01890.1]; LEP1GSC190_04510 [AZQ01412.1]; LEP1GSC190_07460 [AZQ01884.1]; LEP1GSC190_04305 [AZQ03683.1]; LEP1GSC190_07325 [AZQ01861.1]
GT4 (11): LEP1GSC190_17385 [AZQ03528.1]; LEP1GSC190_01995 [AZQ01012.1]; LEP1GSC190_09335 [AZQ02207.1]; LEP1GSC190_00875 [AZQ00828.1]; LEP1GSC190_08665 [AZQ03775.1]; LEP1GSC190_18655 [AZQ04069.1]; LEP1GSC190_07380 [AZQ01871.1]; LEP1GSC190_00880 [AZQ00829.1]; LEP1GSC190_07345 [AZQ01865.1]; LEP1GSC190_00885 [AZQ00830.1]; LEP1GSC190_14905 [AZQ03132.1]
GT9 (2): LEP1GSC190_11725 [AZQ02606.1]; LEP1GSC190_09330 [AZQ02206.1]
GT19 (1): LEP1GSC190_04615 (LpxB) [AZQ01431.1]
GT26 (1): LEP1GSC190_10095 [AZQ02334.1]
GT28 (1): LEP1GSC190_02760 [AZQ01143.1]
GT30 (1): LEP1GSC190_06335 [AZQ01700.1]
GT51 (6): LEP1GSC190_01625 [AZQ00953.1]; LEP1GSC190_01330 [AZQ00904.1]; LEP1GSC190_05990 [AZQ01639.1]; LEP1GSC190_09265 (PbpC) [AZQ02193.1]; LEP1GSC190_15495 [AZQ03233.1]; LEP1GSC190_15180 [AZQ03177.1]
GT89 (2): LEP1GSC190_02740 [AZQ01140.1]; LEP1GSC190_10135 [AZQ02341.1]
GT119 (2): LEP1GSC190_06735 [AZQ01764.1]; LEP1GSC190_02765 [AZQ01144.1]
GT121 (2): LEP1GSC190_09340 [AZQ02208.1]; LEP1GSC190_09705 [AZQ02277.1]
GTnc (4): LEP1GSC190_07430 [AZQ01879.1]; LEP1GSC190_13340 [AZQ02875.1]; LEP1GSC190_18660 [AZQ04070.1]; LEP1GSC190_07190 [AZQ01840.1]
CE11 (1): LEP1GSC190_08695 [AZQ02099.1]
CBM50 (4): LEP1GSC190_12840 [AZQ03832.1]; LEP1GSC190_08400 [AZQ03770.1]; LEP1GSC190_16765 [AZQ03421.1]; LEP1GSC190_02255 [AZQ01059.1]
CBM50+CBM50 (1): LEP1GSC190_01635 [AZQ00955.1]
CBMnc (1): LEP1GSC190_07910 [AZQ01963.1]

Name of this entry: Leptospira mayottensis 200901116.